Organism: Vibrio sagamiensis NBRC 104589. Proteins placed by automatic annotation (unreviewed entries).

Sub-pathway: phosphatidylethanolamine from CDP-diacylglycerol
Step 2 of 2: phosphatidylserine decarboxylase (EC 4.1.1.65). Genes: psd (VSA01S_27090, A0A511QHC8)
  a 1,2-diacyl-sn-glycero-3-phospho-L-serine + H(+) = a 1,2-diacyl-sn-glycero-3-phosphoethanolamine + CO2 [RHEA:20828]

Pathway: phosphatidylethanolamine biosynthesis (phospholipid metabolism) in Vibrio sagamiensis NBRC 104589.
